One subsystem of AGORA2 Catonella morbi ATCC 51271, a genome-scale metabolic model of Catonella morbi ATCC 51271, version 2.01: 157 reactions and 20 genes (part 2 of 2).

- fa12coa,Anteiso-C17:0 CoA Anteisoheptadecanoyl-CoA + Glycerol 3-phosphate => 1-anteisoheptadecanoyl-sn-glycerol 3-phosphate (14-methyl-hexadecanoyl, anteiso-C17) + CoA in the cytosol. anteisoheptadecanoyl-glycerol-3-phosphate O-acyltransferase (EC 2.3.1.15), encoded by GCWU000282_RS01860 and GCWU000282_RS00895. MetaNetX MNXR28663.
- 1-anteisoheptadecanoyl-sn-glycerol 3-phosphate (14-methyl-hexadecanoyl, anteiso-C17) + fa12coa,Anteiso-C17:0 CoA Anteisoheptadecanoyl-CoA => CoA + 1,2-dianteisoheptadecanoyl-sn-glycerol 3-phosphate (14-methyl-hexadecanoyl, anteiso-C17) in the cytosol. anteisoheptadecanoyl-1-acylglycerol-3-phosphate O-acyltransferase (EC 2.3.1.51), encoded by GCWU000282_RS08575. MetaNetX MNXR28671.
- CTP + H+ + 1,2-dianteisoheptadecanoyl-sn-glycerol 3-phosphate (14-methyl-hexadecanoyl, anteiso-C17) => CDP-1,2-dianteisoheptadecanoylglycerol (14-methyl-hexadecanoyl, anteiso-C17) + Diphosphate in the cytosol. anteisoheptadecanoyl-phosphatidate cytidylyltransferase (EC 2.7.7.41), encoded by GCWU000282_RS01340. MetaNetX MNXR80502.
- CDP-1,2-dianteisoheptadecanoylglycerol (14-methyl-hexadecanoyl, anteiso-C17) + Glycerol 3-phosphate => CMP + H+ + Phosphatidylglycerophosphate (14-methyl-hexadecanoyl, anteiso-C17) in the cytosol. anteisoheptadecanoyl-CDPdiacylglycerolsn-glycerol-3-phosphate 3-phosphatidyltransferase (EC 2.7.8.5), encoded by GCWU000282_RS03510 or GCWU000282_RS01900. MetaNetX MNXR28717.
- H2O + Phosphatidylglycerophosphate (14-methyl-hexadecanoyl, anteiso-C17) => Phosphatidylglycerol (14-methyl-hexadecanoyl, anteiso-C17) + phosphate in the cytosol. anteisoheptadecanoyl-Phosphatidylglycerophosphate phosphohydrolase (EC 3.1.3.27), no gene assigned. MetaNetX MNXR28723.
- CDP-1,2-dianteisoheptadecanoylglycerol (14-methyl-hexadecanoyl, anteiso-C17) + L-serine => CMP + H+ + Phosphatidylserine (14-methyl-hexadecanoyl, anteiso-C17) in the cytosol. anteisoheptadecanoyl-CDPdiacylglycerol-serine O-phosphatidyltransferase (EC 2.7.8.8), encoded by GCWU000282_RS13140. MetaNetX MNXR28684.
- H+ + Phosphatidylserine (14-methyl-hexadecanoyl, anteiso-C17) => CO2 + Phosphatidylethanolamine (14-methyl-hexadecanoyl, anteiso-C17) in the cytosol. anteisoheptadecanoyl-phosphatidylserine decarboxylase (EC 4.1.1.65), encoded by GCWU000282_RS13135. MetaNetX MNXR28690.
- Glycerol 3-phosphate + H+ + fa1coa,Iso-C14:0 CoA Isotetradecanoyl-CoA => 1-isotetradecanoyl-sn-glycerol 3-phosphate (12-methyl-tridecanoyl, iso-C14) + CoA in the cytosol. isotetradecanoyl-glycerol-3-phosphate O-acyltransferase (EC 2.3.1.15), encoded by GCWU000282_RS01860 and GCWU000282_RS00895. MetaNetX MNXR28664.
- 1-isotetradecanoyl-sn-glycerol 3-phosphate (12-methyl-tridecanoyl, iso-C14) + fa1coa,Iso-C14:0 CoA Isotetradecanoyl-CoA => CoA + H+ + 1,2-diisotetradecanoyl-sn-glycerol 3-phosphate (12-methyl-tridecanoyl, iso-C14) in the cytosol. isotetradecanoyl-1-acylglycerol-3-phosphate O-acyltransferase (EC 2.3.1.51), encoded by GCWU000282_RS08575. MetaNetX MNXR28673.
- CTP + H+ + 1,2-diisotetradecanoyl-sn-glycerol 3-phosphate (12-methyl-tridecanoyl, iso-C14) => CDP-1,2-diisotetradecanoylglycerol (12-methyl-tridecanoyl, iso-C14) + Diphosphate in the cytosol. isotetradecanoyl-phosphatidate cytidylyltransferase (EC 2.7.7.41), encoded by GCWU000282_RS01340. MetaNetX MNXR80503.
- CDP-1,2-diisotetradecanoylglycerol (12-methyl-tridecanoyl, iso-C14) + Glycerol 3-phosphate => CMP + H+ + Phosphatidylglycerophosphate (12-methyltridecanoyl, iso-C14) in the cytosol. isotetradecanoyl-CDPdiacylglycerolsn-glycerol-3-phosphate 3-phosphatidyltransferase (EC 2.7.8.5), encoded by GCWU000282_RS01900 or GCWU000282_RS03510. MetaNetX MNXR28718.
- CDP-1,2-diisotetradecanoylglycerol (12-methyl-tridecanoyl, iso-C14) + L-serine => CMP + H+ + Phosphatidylserine (12-methyl-tridecanoyl, iso-C14) in the cytosol. isotetradecanoyl-CDPdiacylglycerol-serine O-phosphatidyltransferase (EC 2.7.8.8), encoded by GCWU000282_RS13140. MetaNetX MNXR28685.
- H+ + Phosphatidylserine (12-methyl-tridecanoyl, iso-C14) => CO2 + Phosphatidylethanolamine (12-methyl-tridecanoyl, iso-C14) in the cytosol. isotetradecanoyl-phosphatidylserine decarboxylase (EC 4.1.1.65), encoded by GCWU000282_RS13135. MetaNetX MNXR28691.
- Glycerol 3-phosphate + H+ + fa3coa,Iso-C15:0 CoA Isopentadecanoyl-CoA => 1-isopentadecanoyl-sn-glycerol 3-phosphate (13-methyl-tetradecanoyl, iso-C15) + CoA in the cytosol. isopentadecanoyl-glycerol-3-phosphate O-acyltransferase (EC 2.3.1.15), encoded by GCWU000282_RS00895 and GCWU000282_RS01860. MetaNetX MNXR28665.
- 1-isopentadecanoyl-sn-glycerol 3-phosphate (13-methyl-tetradecanoyl, iso-C15) + fa3coa,Iso-C15:0 CoA Isopentadecanoyl-CoA => CoA + H+ + 1,2-diisopentadecanoyl-sn-glycerol 3-phosphate (13-methyl-tetradecanoyl, iso-C15) in the cytosol. isopentadecanoyl-1-acylglycerol-3-phosphate O-acyltransferase (EC 2.3.1.51), encoded by GCWU000282_RS08575. MetaNetX MNXR28674.
- CTP + H+ + 1,2-diisopentadecanoyl-sn-glycerol 3-phosphate (13-methyl-tetradecanoyl, iso-C15) => CDP-1,2-diisopentadecanoylglycerol (13-methyl-tetradecanoyl, iso-C15) + Diphosphate in the cytosol. isopentadecanoyl-phosphatidate cytidylyltransferase (EC 2.7.7.41), encoded by GCWU000282_RS01340. MetaNetX MNXR80504.
- CDP-1,2-diisopentadecanoylglycerol (13-methyl-tetradecanoyl, iso-C15) + Glycerol 3-phosphate => CMP + H+ + Phosphatidylglycerophosphate (13-methyltetradecanoyl, iso-C15) in the cytosol. isopentadecanoyl-CDPdiacylglycerolsn-glycerol-3-phosphate 3-phosphatidyltransferase (EC 2.7.8.5), encoded by GCWU000282_RS01900 or GCWU000282_RS03510. MetaNetX MNXR28719.
- CDP-1,2-diisopentadecanoylglycerol (13-methyl-tetradecanoyl, iso-C15) + L-serine => CMP + H+ + Phosphatidylserine (13-methyl-tetradecanoyl, iso-C15) in the cytosol. isopentadecanoyl-CDPdiacylglycerol-serine O-phosphatidyltransferase (EC 2.7.8.8), encoded by GCWU000282_RS13140. MetaNetX MNXR28686.
- H+ + Phosphatidylserine (13-methyl-tetradecanoyl, iso-C15) => CO2 + Phosphatidylethanolamine (13-methyl-tetradecanoyl, iso-C15) in the cytosol. isopentadecanoyl-phosphatidylserine decarboxylase (EC 4.1.1.65), encoded by GCWU000282_RS13135. MetaNetX MNXR28692.
- Glycerol 3-phosphate + H+ + fa6coa,Iso-C16:0 CoA Isohexadecanoyl-CoA => 1-isohexadecanoyl-sn-glycerol 3-phosphate (14-methyl-pentadecanoyl, iso-C16) + CoA in the cytosol. isohexadecanoyl-glycerol-3-phosphate O-acyltransferase (EC 2.3.1.15), encoded by GCWU000282_RS01860 and GCWU000282_RS00895. MetaNetX MNXR28667.
- 1-isohexadecanoyl-sn-glycerol 3-phosphate (14-methyl-pentadecanoyl, iso-C16) + fa6coa,Iso-C16:0 CoA Isohexadecanoyl-CoA => CoA + H+ + 1,2-diisohexadecanoyl-sn-glycerol 3-phosphate (14-methyl-pentadecanoyl, iso-C16) in the cytosol. isohexadecanoyl-1-acylglycerol-3-phosphate O-acyltransferase (EC 2.3.1.51), encoded by GCWU000282_RS08575. MetaNetX MNXR28676.
- CTP + H+ + 1,2-diisohexadecanoyl-sn-glycerol 3-phosphate (14-methyl-pentadecanoyl, iso-C16) => CDP-1,2-diisohexadecanoylglycerol (14-methyl-pentadecanoyl, iso-C16) + Diphosphate in the cytosol. isohexadecanoyl-phosphatidate cytidylyltransferase (EC 2.7.7.41), encoded by GCWU000282_RS01340. MetaNetX MNXR80506.
- CDP-1,2-diisohexadecanoylglycerol (14-methyl-pentadecanoyl, iso-C16) + Glycerol 3-phosphate => CMP + H+ + Phosphatidylglycerophosphate (14-methylpentadecanoyl, iso-C16) in the cytosol. isohexadecanoyl-CDPdiacylglycerolsn-glycerol-3-phosphate 3-phosphatidyltransferase (EC 2.7.8.5), encoded by GCWU000282_RS03510 or GCWU000282_RS01900. MetaNetX MNXR28721.
- CDP-1,2-diisohexadecanoylglycerol (14-methyl-pentadecanoyl, iso-C16) + L-serine => CMP + H+ + Phosphatidylserine (14-methyl-pentadecanoyl, iso-C16) in the cytosol. isohexadecanoyl-CDPdiacylglycerol-serine O-phosphatidyltransferase (EC 2.7.8.8), encoded by GCWU000282_RS13140. MetaNetX MNXR28688.
- H+ + Phosphatidylserine (14-methyl-pentadecanoyl, iso-C16) => CO2 + Phosphatidylethanolamine (14-methyl-pentadecanoyl, iso-C16) in the cytosol. isohexadecanoyl-phosphatidylserine decarboxylase (EC 4.1.1.65), encoded by GCWU000282_RS13135. MetaNetX MNXR28694.
- Glycerol 3-phosphate + fa11coa, Iso-C17:0 CoA Isoheptadecanoyl-CoA => 1-isoheptadecanoyl-sn-glycerol 3-phosphate (15-methyl-hexadecanoyl, iso-C17) + CoA in the cytosol. isoheptadecanoyl-glycerol-3-phosphate O-acyltransferase (EC 2.3.1.15), encoded by GCWU000282_RS01860 and GCWU000282_RS00895. MetaNetX MNXR28662.
- 1-isoheptadecanoyl-sn-glycerol 3-phosphate (15-methyl-hexadecanoyl, iso-C17) + fa11coa, Iso-C17:0 CoA Isoheptadecanoyl-CoA => CoA + 1,2-diisoheptadecanoyl-sn-glycerol 3-phosphate (15-methyl-hexadecanoyl, iso-C17) in the cytosol. isoheptadecanoyl-1-acylglycerol-3-phosphate O-acyltransferase (EC 2.3.1.51), encoded by GCWU000282_RS08575. MetaNetX MNXR28672.
- CTP + H+ + 1,2-diisoheptadecanoyl-sn-glycerol 3-phosphate (15-methyl-hexadecanoyl, iso-C17) => CDP-1,2-diisoheptadecanoylglycerol (15-methyl-hexadecanoyl, iso-C17) + Diphosphate in the cytosol. isoheptadecanoyl-phosphatidate cytidylyltransferase (EC 2.7.7.41), encoded by GCWU000282_RS01340. MetaNetX MNXR80501.
- CDP-1,2-diisoheptadecanoylglycerol (15-methyl-hexadecanoyl, iso-C17) + Glycerol 3-phosphate => CMP + H+ + Phosphatidylglycerophosphate (15-methyl-hexadecanoyl, iso-C17) in the cytosol. isoheptadecanoyl-CDPdiacylglycerolsn-glycerol-3-phosphate 3-phosphatidyltransferase (EC 2.7.8.5), encoded by GCWU000282_RS03510 or GCWU000282_RS01900. MetaNetX MNXR28716.
- H2O + Phosphatidylglycerophosphate (15-methyl-hexadecanoyl, iso-C17) => Phosphatidylglycerol (15-methyl-hexadecanoyl, iso-C17) + phosphate in the cytosol. isoheptadecanoyl-Phosphatidylglycerophosphate phosphohydrolase (EC 3.1.3.27), no gene assigned. MetaNetX MNXR28722.
- CDP-1,2-diisoheptadecanoylglycerol (15-methyl-hexadecanoyl, iso-C17) + L-serine => CMP + H+ + Phosphatidylserine (15-methyl-hexadecanoyl, iso-C17) in the cytosol. isoheptadecanoyl-CDPdiacylglycerol-serine O-phosphatidyltransferase (EC 2.7.8.8), encoded by GCWU000282_RS13140. MetaNetX MNXR28683.
- H+ + Phosphatidylserine (15-methyl-hexadecanoyl, iso-C17) => CO2 + Phosphatidylethanolamine (15-methyl-hexadecanoyl, iso-C17) in the cytosol. isoheptadecanoyl-phosphatidylserine decarboxylase (EC 4.1.1.65), encoded by GCWU000282_RS13135. MetaNetX MNXR28689.
- CTP + Glycerol 3-phosphate + H+ => CDPglycerol + Diphosphate in the cytosol. glycerol-3-phosphate cytidylyltransferase (EC 2.7.7.39), encoded by GCWU000282_RS09395. MetaNetX MNXR99874.
- Glycerol 3-phosphate + NADP+ => Dihydroxyacetone phosphate + H+ + NADPH in the cytosol. glycerol-3-phosphate dehydrogenase (NADP) (EC 1.1.1.94), encoded by GCWU000282_RS00900. Rhea 11099; KEGG R00844; MetaNetX MNXR99877.
- CDP-1,2-dioctadecanoylglycerol + L-serine => CMP + H+ + phosphatidylserine (dioctadecanoyl, n-C18:0) in the cytosol. Phosphatidylserine syntase (n-C18:0) (EC 2.7.8.8), encoded by GCWU000282_RS13140. MetaNetX MNXR69817.
- H+ + phosphatidylserine (dioctadecanoyl, n-C18:0) => CO2 + phosphatidylethanolamine (dioctadecanoyl, n-C18:0) in the cytosol. Phosphatidylserine decarboxylase (n-C18:0) (EC 4.1.1.65), encoded by GCWU000282_RS13135. MetaNetX MNXR69806.
- sn-Glycero-3-phosphocholine + H2O => Choline + Glycerol 3-phosphate + H+ in the cytosol. Glycerophosphodiester Phosphodiesterase (Glycerophosphocholine) (EC 3.1.4.2, 3.1.4.46), encoded by GCWU000282_RS15450. Rhea 16064; KEGG R01030; MetaNetX MNXR100410.
- 1-Acyl-sn-glycero-3-phosphoethanolamine (n-C12:0) + H2O => laurate + sn-Glycero-3-phosphoethanolamine + H+ in the cytosol. Lysophospholipase L1 (2-acylglycerophosphoethanolamine, n-C12:0) (EC 3.1.1.5), encoded by GCWU000282_RS04830. MetaNetX MNXR94194.
- sn-Glycero-3-phosphoethanolamine + H2O => Ethanolamine + Glycerol 3-phosphate + H+ in the cytosol. Glycerophosphodiester phosphodiesterase (Glycerophosphoethanolamine) (EC 3.1.4.46), encoded by GCWU000282_RS15450. MetaNetX MNXR2803.
- 1-Acyl-sn-glycero-3-phosphoethanolamine (n-C14:0) + H2O => sn-Glycero-3-phosphoethanolamine + H+ + tetradecanoate (n-C14:0) in the cytosol. Lysophospholipase L1 (2-acylglycerophosphoethanolamine, n-C14:0) (EC 3.1.1.5), encoded by GCWU000282_RS04830. MetaNetX MNXR3277.
- 1-Acyl-sn-glycero-3-phosphoethanolamine (n-C14:1) + H2O => sn-Glycero-3-phosphoethanolamine + H+ + tetradecenoate (n-C14:1) in the cytosol. Lysophospholipase L1 (2-acylglycerophosphoethanolamine, n-C14:1) (EC 3.1.1.5), encoded by GCWU000282_RS04830. MetaNetX MNXR94195.
- 1-Acyl-sn-glycero-3-phosphoethanolamine (n-C16:0) + H2O => sn-Glycero-3-phosphoethanolamine + H+ + Hexadecanoate (n-C16:0) in the cytosol. Lysophospholipase L1 (2-acylglycerophosphoethanolamine, n-C16:0) (EC 3.1.1.5), encoded by GCWU000282_RS04830. MetaNetX MNXR3279.
- 1-Acyl-sn-glycero-3-phosphoethanolamine (n-C16:1) + H2O => sn-Glycero-3-phosphoethanolamine + H+ + Hexadecenoate (n-C16:1) in the cytosol. Lysophospholipase L1 (2-acylglycerophosphoethanolamine, n-C16:1) (EC 3.1.1.5), encoded by GCWU000282_RS04830. MetaNetX MNXR94196.
- 1-Acyl-sn-glycero-3-phosphoethanolamine (n-C18:0) + H2O => sn-Glycero-3-phosphoethanolamine + H+ + octadecanoate (n-C18:0) in the cytosol. Lysophospholipase L1 (2-acylglycerophosphoethanolamine, n-C18:0) (EC 3.1.1.5), encoded by GCWU000282_RS04830. MetaNetX MNXR80382.
- 1-Acyl-sn-glycero-3-phosphoethanolamine (n-C18:1) + H2O => sn-Glycero-3-phosphoethanolamine + H+ + octadecenoate (n-C18:1) in the cytosol. Lysophospholipase L1 (2-acylglycerophosphoethanolamine, n-C18:1) (EC 3.1.1.5), encoded by GCWU000282_RS04830. MetaNetX MNXR80383.
- 1-Acyl-sn-glycero-3-phosphoglycerol (n-C12:0) + H2O => laurate + Glycerophosphoglycerol + H+ in the cytosol. Lysophospholipase L1 (2-acylglycerophosphoglycerol, n-C12:0) (EC 3.1.1.5), encoded by GCWU000282_RS04830. MetaNetX MNXR94197.
- Glycerophosphoglycerol + H2O => Glycerol 3-phosphate + Glycerol + H+ in the cytosol. Glycerophosphodiester phosphodiesterase (Glycerophosphoglycerol) (EC 3.1.4.46), encoded by GCWU000282_RS15450. MetaNetX MNXR69183.
- 1-Acyl-sn-glycero-3-phosphoglycerol (n-C14:0) + H2O => Glycerophosphoglycerol + H+ + tetradecanoate (n-C14:0) in the cytosol. Lysophospholipase L1 (2-acylglycerophosphoglycerol, n-C14:0) (EC 3.1.1.5), encoded by GCWU000282_RS04830. MetaNetX MNXR94198.
- 1-Acyl-sn-glycero-3-phosphoglycerol (n-C14:1) + H2O => Glycerophosphoglycerol + H+ + tetradecenoate (n-C14:1) in the cytosol. Lysophospholipase L1 (2-acylglycerophosphoglycerol, n-C14:1) (EC 3.1.1.5), encoded by GCWU000282_RS04830. MetaNetX MNXR94199.
- 1-Acyl-sn-glycero-3-phosphoglycerol (n-C16:0) + H2O => Glycerophosphoglycerol + H+ + Hexadecanoate (n-C16:0) in the cytosol. Lysophospholipase L1 (2-acylglycerophosphoglycerol, n-C16:0) (EC 3.1.1.5), encoded by GCWU000282_RS04830. MetaNetX MNXR94200.
- 1-Acyl-sn-glycero-3-phosphoglycerol (n-C16:1) + H2O => Glycerophosphoglycerol + H+ + Hexadecenoate (n-C16:1) in the cytosol. Lysophospholipase L1 (2-acylglycerophosphoglycerol, n-C16:1) (EC 3.1.1.5), encoded by GCWU000282_RS04830. MetaNetX MNXR94201.
- 1-Acyl-sn-glycero-3-phosphoglycerol (n-C18:0) + H2O => Glycerophosphoglycerol + H+ + octadecanoate (n-C18:0) in the cytosol. Lysophospholipase L1 (2-acylglycerophosphoglycerol, n-C18:0) (EC 3.1.1.5), encoded by GCWU000282_RS04830. MetaNetX MNXR94202.
- 1-Acyl-sn-glycero-3-phosphoglycerol (n-C18:1) + H2O => Glycerophosphoglycerol + H+ + octadecenoate (n-C18:1) in the cytosol. Lysophospholipase L1 (2-acylglycerophosphoglycerol, n-C18:1) (EC 3.1.1.5), encoded by GCWU000282_RS04830. MetaNetX MNXR69346.
- 2-dodecanoyl-sn-glycerol 3-phosphate + H2O => laurate + Glycerol 3-phosphate + 2 H+ in the cytosol. Lysophospholipase L2 (2-acylglycerophosphotidate, n-C12:0) (EC 3.1.1.5), encoded by GCWU000282_RS04830. MetaNetX MNXR69347.
- 2-tetradecanoyl-sn-glycerol 3-phosphate + H2O => Glycerol 3-phosphate + 2 H+ + tetradecanoate (n-C14:0) in the cytosol. Lysophospholipase L2 (2-acylglycerophosphotidate, n-C14:0) (EC 3.1.1.5), encoded by GCWU000282_RS04830. MetaNetX MNXR69348.
- 2-tetradec-7-enoyl-sn-glycerol 3-phosphate + H2O => Glycerol 3-phosphate + 2 H+ + tetradecenoate (n-C14:1) in the cytosol. Lysophospholipase L2 (2-acylglycerophosphotidate, n-C14:1) (EC 3.1.1.5), encoded by GCWU000282_RS04830. MetaNetX MNXR69349.
- 2-hexadecanoyl-sn-glycerol 3-phosphate + H2O => Glycerol 3-phosphate + 2 H+ + Hexadecanoate (n-C16:0) in the cytosol. Lysophospholipase L2 (2-acylglycerophosphotidate, n-C16:0) (EC 3.1.1.5), encoded by GCWU000282_RS04830. MetaNetX MNXR83224.
- 2-hexadec-9-enoyl-sn-glycerol 3-phosphate + H2O => Glycerol 3-phosphate + 2 H+ + Hexadecenoate (n-C16:1) in the cytosol. Lysophospholipase L2 (2-acylglycerophosphotidate, n-C16:1) (EC 3.1.1.5), encoded by GCWU000282_RS04830. MetaNetX MNXR80385.
- 2-octadecanoyl-sn-glycerol 3-phosphate + H2O => Glycerol 3-phosphate + 2 H+ + octadecanoate (n-C18:0) in the cytosol. Lysophospholipase L2 (2-acylglycerophosphotidate, n-C18:0) (EC 3.1.1.5), encoded by GCWU000282_RS04830. MetaNetX MNXR83225.
- 2-octadec-11-enoyl-sn-glycerol 3-phosphate + H2O => Glycerol 3-phosphate + 2 H+ + octadecenoate (n-C18:1) in the cytosol. Lysophospholipase L2 (2-acylglycerophosphotidate, n-C18:1) (EC 3.1.1.5), encoded by GCWU000282_RS04830. MetaNetX MNXR69352.
- 2-Acyl-sn-glycero-3-phosphoethanolamine (n-C12:0) + H2O => laurate + sn-Glycero-3-phosphoethanolamine + H+ in the cytosol. Lysophospholipase L2 (2-acylglycerophosphoethanolamine, n-C12:0) (EC 3.1.1.5), encoded by GCWU000282_RS04830. MetaNetX MNXR94217.
- 2-Acyl-sn-glycero-3-phosphoethanolamine (n-C14:0) + H2O => sn-Glycero-3-phosphoethanolamine + H+ + tetradecanoate (n-C14:0) in the cytosol. Lysophospholipase L2 (2-acylglycerophosphoethanolamine, n-C14:0) (EC 3.1.1.5), encoded by GCWU000282_RS04830. MetaNetX MNXR3312.
- 2-Acyl-sn-glycero-3-phosphoethanolamine (n-C14:1) + H2O => sn-Glycero-3-phosphoethanolamine + H+ + tetradecenoate (n-C14:1) in the cytosol. Lysophospholipase L2 (2-acylglycerophosphoethanolamine, n-C14:1) (EC 3.1.1.5), encoded by GCWU000282_RS04830. MetaNetX MNXR94218.
- 2-Acyl-sn-glycero-3-phosphoethanolamine (n-C16:0) + H2O => sn-Glycero-3-phosphoethanolamine + H+ + Hexadecanoate (n-C16:0) in the cytosol. Lysophospholipase L2 (2-acylglycerophosphoethanolamine, n-C16:0) (EC 3.1.1.5), encoded by GCWU000282_RS04830. MetaNetX MNXR69370.
- 2-Acyl-sn-glycero-3-phosphoethanolamine (n-C16:1) + H2O => sn-Glycero-3-phosphoethanolamine + H+ + Hexadecenoate (n-C16:1) in the cytosol. Lysophospholipase L2 (2-acylglycerophosphoethanolamine, n-C16:1) (EC 3.1.1.5), encoded by GCWU000282_RS04830. MetaNetX MNXR94219.
- 2-Acyl-sn-glycero-3-phosphoethanolamine (n-C18:0) + H2O => sn-Glycero-3-phosphoethanolamine + H+ + octadecanoate (n-C18:0) in the cytosol. Lysophospholipase L2 (2-acylglycerophosphoethanolamine, n-C18:0) (EC 3.1.1.5), encoded by GCWU000282_RS04830. MetaNetX MNXR69371.
- 2-Acyl-sn-glycero-3-phosphoethanolamine (n-C18:1) + H2O => sn-Glycero-3-phosphoethanolamine + H+ + octadecenoate (n-C18:1) in the cytosol. Lysophospholipase L2 (2-acylglycerophosphoethanolamine, n-C18:1) (EC 3.1.1.5), encoded by GCWU000282_RS04830. MetaNetX MNXR94220.
- 2-Acyl-sn-glycero-3-phosphoglycerol (n-C12:0) + H2O => laurate + Glycerophosphoglycerol + H+ in the cytosol. Lysophospholipase L2 (2-acylglycerophosphoglycerol, n-C12:0) (EC 3.1.1.5), encoded by GCWU000282_RS04830. MetaNetX MNXR94221.
- 2-Acyl-sn-glycero-3-phosphoglycerol (n-C14:0) + H2O => Glycerophosphoglycerol + H+ + tetradecanoate (n-C14:0) in the cytosol. Lysophospholipase L2 (2-acylglycerophosphoglycerol, n-C14:0) (EC 3.1.1.5), encoded by GCWU000282_RS04830. MetaNetX MNXR94222.
- 2-Acyl-sn-glycero-3-phosphoglycerol (n-C14:1) + H2O => Glycerophosphoglycerol + H+ + tetradecenoate (n-C14:1) in the cytosol. Lysophospholipase L2 (2-acylglycerophosphoglycerol, n-C14:1) (EC 3.1.1.5), encoded by GCWU000282_RS04830. MetaNetX MNXR94223.
- 2-Acyl-sn-glycero-3-phosphoglycerol (n-C16:0) + H2O => Glycerophosphoglycerol + H+ + Hexadecanoate (n-C16:0) in the cytosol. Lysophospholipase L2 (2-acylglycerophosphoglycerol, n-C16:0) (EC 3.1.1.5), encoded by GCWU000282_RS04830. MetaNetX MNXR94224.
- 2-Acyl-sn-glycero-3-phosphoglycerol (n-C16:1) + H2O => Glycerophosphoglycerol + H+ + Hexadecenoate (n-C16:1) in the cytosol. Lysophospholipase L2 (2-acylglycerophosphoglycerol, n-C16:1) (EC 3.1.1.5), encoded by GCWU000282_RS04830. MetaNetX MNXR94225.
- 2-Acyl-sn-glycero-3-phosphoglycerol (n-C18:0) + H2O => Glycerophosphoglycerol + H+ + octadecanoate (n-C18:0) in the cytosol. Lysophospholipase L2 (2-acylglycerophosphoglycerol, n-C18:0) (EC 3.1.1.5), encoded by GCWU000282_RS04830. MetaNetX MNXR94226.
- 2-Acyl-sn-glycero-3-phosphoglycerol (n-C18:1) + H2O => Glycerophosphoglycerol + H+ + octadecenoate (n-C18:1) in the cytosol. Lysophospholipase L2 (2-acylglycerophosphoglycerol, n-C18:1) (EC 3.1.1.5), encoded by GCWU000282_RS04830. MetaNetX MNXR94227.

Subsystem: Glycerophospholipid metabolism